Organism: Aeromonas salmonicida subsp. pectinolytica 34mel. Proteins placed by automatic annotation (unreviewed entries).

Sub-pathway: 7,8-diaminononanoate from 8-amino-7-oxononanoate (SAM route)
Step 1 of 1: adenosylmethionine--8-amino-7-oxononanoate transaminase (EC 2.6.1.62). Genes: bioA (Asalp_16420, T0PQQ8)
  (8S)-8-amino-7-oxononanoate + S-adenosyl-L-methionine = S-adenosyl-4-methylsulfanyl-2-oxobutanoate + (7R,8S)-7,8-diammoniononanoate [RHEA:16861]

Sub-pathway: biotin from 7,8-diaminononanoate
Step 1 of 2: dethiobiotin synthase (EC 6.3.3.3). Genes: bioD (Asalp_16470, T0R4R2)
  (7R,8S)-7,8-diammoniononanoate + CO2 + ATP = (4R,5S)-dethiobiotin + ADP + phosphate + 3 H(+) [RHEA:15805]
Step 2 of 2: biotin synthase (EC 2.8.1.6). Genes: bioB (Asalp_16440, T0PU53)
  (4R,5S)-dethiobiotin + (sulfur carrier)-SH + 2 reduced [2Fe-2S]-[ferredoxin] + 2 S-adenosyl-L-methionine = (sulfur carrier)-H + biotin + 2 5'-deoxyadenosine + 2 L-methionine + 2 oxidized [2Fe-2S]-[ferredoxin] [RHEA:22060]

Not placed at a step:
Member: malonyl-[acyl-carrier protein] O-methyltransferase (EC 2.1.1.197). Genes: bioC (Asalp_16460, T0QXN1)
  malonyl-[ACP] + S-adenosyl-L-methionine = malonyl-[ACP] methyl ester + S-adenosyl-L-homocysteine [RHEA:17105]
Member: 8-amino-7-oxononanoate synthase (EC 2.3.1.47). Genes: bioF (Asalp_16450, T0PGM7)
  6-carboxyhexanoyl-[ACP] + L-alanine + H(+) = (8S)-8-amino-7-oxononanoate + holo-[ACP] + CO2 [RHEA:42288]
Member: pimeloyl-[acyl-carrier protein] methyl ester esterase (EC 3.1.1.85). Genes: bioH (Asalp_02170, T0PEE7)
  6-carboxyhexanoyl-[ACP] methyl ester + H2O = 6-carboxyhexanoyl-[ACP] + methanol + H(+) [RHEA:42700]

Pathway: biotin biosynthesis (cofactor biosynthesis) in Aeromonas salmonicida subsp. pectinolytica 34mel.
